Prephenate biosynthesis in Halodesulfovibrio marinisediminis DSM 17456

Class: Metabolic intermediate biosynthesis. Proteins placed by automatic annotation (unreviewed entries).

Sub-pathway: prephenate from chorismate
Step 1 of 1: chorismate mutase (EC 5.4.99.5); prephenate dehydratase (EC 4.2.1.51). Genes: SAMN02745161_1663 (A0A1N6GKT8)
  chorismate = prephenate [RHEA:13897]
  prephenate + H(+) = 3-phenylpyruvate + CO2 + H2O [RHEA:21648]
